Translation factors in Candidatus Melainabacteria bacterium MEL.A1

Genome GCA_001765415.1 (Other_Bacteria); 9 of 21 orthologous groups present.

- TufA, Translation elongation factor EF-Tu, a GTPase (COG0050): BHV42_08100 (AOR39180.1, 402 aa)
- Pth, Peptidyl-tRNA hydrolase (COG0193; EC 3.1.1.29): BHV42_02735 (AOR38178.1, 181 aa)
  an N-acyl-L-alpha-aminoacyl-tRNA + H2O = an N-acyl-L-amino acid + a tRNA + H(+)
- PrfA, Protein chain release factor RF1 (COG0216): BHV42_07535 (AOR39074.1, 360 aa)
- Efp, Translation elongation factor P (EF-P)/translation initiation factor 5A (eIF-5A) (COG0231): BHV42_03445 (AOR38306.1, 185 aa)
- Tsf, Translation elongation factor EF-Ts (COG0264): BHV42_08070 (AOR39174.1, 287 aa)
- InfC, Translation initiation factor IF-3 (COG0290): BHV42_01950 (AOR38031.1, 165 aa)
- InfA, Translation initiation factor IF-1 (COG0361): BHV42_04510 (AOR38509.1, 71 aa)
- FusA, Translation elongation factor EF-G, a GTPase (COG0480): BHV42_04380 (AOR38484.1, 695 aa)
- InfB, Translation initiation factor IF-2, a GTPase (COG0532): BHV42_07545 (AOR39075.1, 846 aa)
Not found in this genome: SUI1 (COG0023), SUI2 (COG1093), GCD2 (COG1184), PrfB (COG1186), eRF1 (COG1503), GCD7 (COG1601), TIF6 (COG1976), EFB1 (COG2092), SelB (COG3276), PrfC (COG4108), TEF1 (COG5256), GCD11 (COG5257)
